Pentose phosphate pathway in Lentisphaera profundi SAORIC-696

Genome GCF_028728065.1 (Other_Bacteria); 7 of 8 orthologous groups present.

- Zwf, Glucose-6-phosphate dehydrogenase (COG0364; EC 1.1.1.49): PQO03_RS13170 (WP_274153656.1, 475 aa)
- Pgl, 6-phosphogluconolactonase (COG0363; EC 3.1.1.31): PQO03_RS01360 (WP_274150680.1, 214 aa), PQO03_RS05750 (WP_274148588.1, 242 aa), PQO03_RS08680 (WP_274149572.1, 264 aa), PQO03_RS16140 (WP_274154225.1, 242 aa)
- Gnd, 6-phosphogluconate dehydrogenase (COG0362; EC 1.1.1.44): PQO03_RS21190 (WP_274153204.1, 482 aa)
- Rpe, Ribulose-5-phosphate 3-epimerase (COG0036; EC 5.1.3.1): PQO03_RS08955 (WP_274149668.1, 224 aa)
- RpiB, Ribose 5-phosphate isomerase B (COG0698; EC 5.3.1.6): PQO03_RS14680 (WP_274153942.1, 145 aa)
- TktA, Transketolase (COG0021; EC 2.2.1.1): PQO03_RS12460 (WP_274153520.1, 657 aa)
- TalB, Transaldolase (COG0176; EC 2.2.1.2): PQO03_RS02140 (WP_274150824.1, 318 aa)
Not found in this genome: RpiA (COG0120)
